One subsystem of Gut microbiome atlas model msp_0721, a genome-scale metabolic model of unclassified Bacteroides (metagenomic species pangenome msp_0721): 3 reactions.
The model file names no subsystems; reactions are grouped by the subsystem or pathway that their identifiers have in BiGG, VMH, KEGG or MetaCyc, so a group may be only a fragment of its pathway.

1. rxn07804, EC 1.-.-.-
   2 NADPH + 2 H+ + Trinitrotoluene → H2O + 2 NADP + 4-Hydroxylamino-2,6-dinitrotoluene  (cytosol)

2. rxn07807, EC 1.-.-.-
   2 NADH + 2 H+ + Trinitrotoluene → H2O + 2 NAD + 4-Hydroxylamino-2,6-dinitrotoluene  (cytosol)

3. rxn07832, EC 1.-.-.-
   2 NADH + 2 H+ + Trinitrotoluene ⇌ H2O + 2 NAD + 2-Hydroxylamino-4,6-dinitrotoluene  (cytosol)

Subsystem: Nitrotoluene degradation